Vesicle trafficking > post-Golgi trafficking > target membrane fusion > membrane fusion complexes > R-type SNARE longin components > SEC22-group component
Glycine max, MapMan bin assignment (PLAZA 5.0)

Identifier: 22.3.5.1.5.3
Parent bin: Vesicle trafficking > post-Golgi trafficking > target membrane fusion > membrane fusion complexes > R-type SNARE longin components

Genes assigned to this bin (4):
LOC100781527, LOC100779110, LOC100807669, LOC100795552
